Pathway: Steroid degradation - Micromonospora tulbaghiae
KEGG pathway mtua00984
Organism: Micromonospora tulbaghiae (Prokaryotes > Bacteria > Actinomycetota > Micromonospora)
Derived from the reference map by orthology, which does not show that the pathway is active here.
Class: Metabolism > Xenobiotics biodegradation and metabolism

## Reactions
* Cholesterol => Cholest-4-en-3-one. Cholesterol + Oxygen <=> Cholest-4-en-3-one + Hydrogen peroxide (R01459, EC 1.1.3.6). Catalysed by cholesterol oxidase: CSH63_30370.
* Androstenedione => Androsta-1,4-diene-3,17-dione. Androstenedione + Acceptor <=> Androsta-1,4-diene-3,17-dione + Reduced acceptor (R09884, EC 1.3.99.4). Catalysed by 3-oxosteroid 1-dehydrogenase: CSH63_14255.
* 3-Hydroxy-9,10-secoandrosta-1,3,5(10)-triene-9,17-dione => 3,4-Dihydroxy-9,10-secoandrosta-1,3,5(10)-triene-9,17-dione. 3-Hydroxy-9,10-secoandrosta-1,3,5(10)-triene-9,17-dione + Reduced FMN + Oxygen <=> 3,4-Dihydroxy-9,10-secoandrosta-1,3,5(10)-triene-9,17-dione + FMN + H2O (R09819, EC 1.14.14.12). Catalysed by 3-hydroxy-9,10-secoandrosta-1,3,5(10)-triene-9,17-dione monooxygenase reductase component: CSH63_26600.
* 3-[(3aS,4S,5R,7aS)-5-Hydroxy-7a-methyl-1-oxooctahydro-1H-inden-4-yl]-3-oxopropanoyl-CoA => Acetyl-CoA + (3aS,4S,5R,7aS)-5-Hydroxy-7a-methyl-1-oxooctahydro-1H-indene-4-carboxyl-CoA. 3-[(3aS,4S,5R,7aS)-5-Hydroxy-7a-methyl-1-oxooctahydro-1H-inden-4-yl]-3-oxopropanoyl-CoA + CoA <=> (3aS,4S,5R,7aS)-5-Hydroxy-7a-methyl-1-oxooctahydro-1H-indene-4-carboxyl-CoA + Acetyl-CoA (R13479, EC 2.3.1.16). Catalysed by acetyl-CoA acyltransferase: CSH63_16170, CSH63_26800.
* 9-Carboxy-6-methyl-3,7-dioxononanoyl-CoA => Acetyl-CoA + 7-Carboxy-4-methyl-5-oxoheptanoyl-CoA. 9-Carboxy-6-methyl-3,7-dioxononanoyl-CoA + CoA <=> 7-Carboxy-4-methyl-5-oxoheptanoyl-CoA + Acetyl-CoA (R13483, EC 2.3.1.16). Catalysed by acetyl-CoA acyltransferase: CSH63_16170, CSH63_26800.
* (25R)-3-Oxocholest-4-en-26-oyl-CoA <=> (25S)-3-Oxocholest-4-en-26-oyl-CoA (R13462, EC 5.1.99.4). Catalysed by alpha-methylacyl-CoA racemase: CSH63_11010, CSH63_14040.
* 3,24-Dioxocholest-4-en-26-oyl-CoA => Propanoyl-CoA + 3-Oxochol-4-en-24-oyl-CoA. 3,24-Dioxocholest-4-en-26-oyl-CoA + CoA <=> 3-Oxochol-4-en-24-oyl-CoA + Propanoyl-CoA (R13467, EC 2.3.1.16). Catalysed by acetyl-CoA acyltransferase: CSH63_16170, CSH63_26800.
* 3,22-Dioxochol-4-en-24-oyl-CoA => Acetyl-CoA + 3-Oxopregnene-20-carboxyl-CoA. 3,22-Dioxochol-4-en-24-oyl-CoA + CoA <=> 3-Oxopregnene-20-carboxyl-CoA + Acetyl-CoA (R13471, EC 2.3.1.16). Catalysed by acetyl-CoA acyltransferase: CSH63_16170, CSH63_26800.
